Protoheme biosynthesis in Campylobacter avium LMG 24591

Class: Porphyrin-containing compound metabolism. Proteins placed by automatic annotation (unreviewed entries).

Sub-pathway: protoheme from protoporphyrin-IX
Step 1 of 1: protoporphyrin ferrochelatase (EC 4.98.1.1); coproporphyrin ferrochelatase (EC 4.99.1.9). Genes: hemH (CAV_0739, A0A222MX08)
  heme b + 2 H(+) = protoporphyrin IX + Fe(2+) [RHEA:22584]
  Fe-coproporphyrin III + 2 H(+) = coproporphyrin III + Fe(2+) [RHEA:49572]
